# Neuroactive ligand-receptor interaction - Megalobrama amblycephala (Wuchang bream) (part 1 of 2)
KEGG pathway mamb04080
Organism: Megalobrama amblycephala (Wuchang bream) (Eukaryotes > Animals > Fishes > Cypriniformes)
The steps and any description are KEGG's general ones. This genome's genes are matched to them by orthology.
Class: Environmental Information Processing > Signaling molecules and interaction

## Interactions and regulation (reference wiring, genes placed by orthology)
- Key: -> activation, -| inhibition, => induced expression, =| repressed expression, --- binding, -+- dissociation, ..> indirect effect, -/- lost interaction, ... state change.
- Acetylcholine -> chrm1a group (chrm1a, chrm1b, chrm2a, chrm2b, chrm3b, chrm3a, chrm4b, chrm4a, chrm5a, chrm5b)
- L-Adrenaline/L-Noradrenaline -> adra1ab group (adra1ab, adra1aa, adra1ba, adra1bb, adra1d, adra2a, adra2b, adra2db, adra2da, adra2c, adrb1, adrb2b, adrb2a, adrb3b, adrb3a, 125262361 [ADRA2B])
- Dopamine -> drd1b group (drd1b, drd1a, drd2l, drd2a, drd2b, drd3, drd4-rs, drd4a, drd4b, drd6b, drd7, drd5a, 125268737 [DRD5], 125271455 [DRD5])
- ghrl -> ghsra/ghsrb/125260840 [GHSR]
- pomca/pomcb -> mc1r group (mc1r, mc2r, mc3r, mc4r, mc5rb, mc5ra)
- prss59.1 group (prss59.1, zmp:0000001088, f2, plg, 125243096 [PRSS1_2_3], 125243380 [PRSS1_2_3], 125243819 [PRSS1_2_3], 125243820 [PRSS1_2_3], 125243974 [PRSS1_2_3], 125243987 [PRSS1_2_3], 125254318 [PRSS1_2_3], 125254661 [PRSS1_2_3], 125254682 [PRSS1_2_3], 125254689 [PRSS1_2_3], si:dkey-33m11.8, si:dkey-33m11.7, 125260608 [PRSS1_2_3], 125277490 [PRSS1_2_3], 125278394 [PLG]) -> f2r group (f2r, f2rl1.2, f2rl1.1, f2rl2, 125252296 [F2R], 125252933 [F2R], 125252937 [F2R], 125253132 [F2R], 125270777 [F2R], 125253335 [F2RL2], si:ch211-132p1.2)
- uts2b/uts2a/uts2d -> uts2r3 group (uts2r3, uts2r5, uts2r1, uts2r4, 125254988 [UTS2R])
- avp -> avpr1ab group (avpr1ab, avpr1aa, avpr2l, avpr2ab, avpr2aa, avpr2b.1)
- Anandamide/2-Arachidonoylglycerol -> cnr1/cnr2
- 2-Acetyl-1-alkyl-sn-glycero-3-phosphocholine -> ptafr
- calca group (calca, adma, adm2a, adm2b, 125247289 [CALC], 125245552 [IAPP]) -> calcr group (calcr, calcrl2, calcrla, calcrlb)
- crha group (crha, crhb, ucn1, ucn3l) -> crhr1/crhr2
- Calcitonin -> calcr group
- lypd6/lypd6b -> chrna1 group (chrna1, chrna2a, chrna2b, chrna3, chrna4b, chrna5, chrna6, chrna7a, chrna8, chrna11, chrna9a, chrna10a, chrnb1, chrnb1l, chrnb2, chrnb5b, chrnb5a, chrnb3b, chrnb3a, chrnb4, chrnd, chrne, chrng, 125247708 [CHRNA7], 125267477 [CHRNA9], 125253603 [CHRNA10])
- N-Acetylaspartylglutamate -> grin1a group (grin1a, grin1b, grin2ab, grin2aa, grin2ba, grin2bb, grin2cb, grin2db, grin2da, grin3a, grin3ba, grin3bb, 125264264 [GRIN2C])
- 4-Aminobutanoate -> gabra4 group (gabra4, gabra3, gabra1, gabra6b, gabra6a, gabra5, gabra2a, gabrb2a, gabrb3, gabrb1, gabrd, gabrg2, gabrg1, gabrr3a, gabrr2a, gabrr1, gabrr2b, gabrb4, 125250758 [GABRA], 125252472 [GABRB], 125273656 [GABRG], 125258462 [GABRR], 125268101 [GABRR], 125277703 [GABRR])
- Acetylcholine -> chrna1 group
- Serotonin -> htr1ab group (htr1ab, htr1d, htr1b, htr1fa, htr1fb, htr1aa, htr2b, htr2cl1, htr2aa, htr2ab, htr5aa, htr5ab, htr6, htr7c, htr7a, 125278880 [HTR1], si:dkey-247m21.3, 125271417 [HTR4], 125255934 [HTR7], 125259171 [HTR7])
- Histamine -> parietopsin group (parietopsin, hrh1, hrh2b, hrh2a, hrh3, 125251892 [HRH3], 125263181 [HRH3])
- Tyramine/Tryptamine/Octopamine -> taar10b group (taar10b, taar10a, taar1b, taar11, taar14a, 125262299 [TAAR], 125262300 [TAAR], 125262301 [TAAR], 125262302 [TAAR], 125262931 [TAAR], 125262932 [TAAR], 125262933 [TAAR], 125262935 [TAAR], 125262936 [TAAR], 125262937 [TAAR], 125262938 [TAAR], 125262939 [TAAR], 125262940 [TAAR], 125262941 [TAAR], 125262942 [TAAR], 125262944 [TAAR], 125262945 [TAAR], 125262946 [TAAR], 125262947 [TAAR], 125262948 [TAAR], 125262949 [TAAR], 125262950 [TAAR], 125262951 [TAAR], 125262952 [TAAR], 125262953 [TAAR], 125262954 [TAAR], 125262957 [TAAR], 125262958 [TAAR], 125262959 [TAAR], 125262960 [TAAR], 125262961 [TAAR], 125262966 [TAAR], 125262967 [TAAR], 125262968 [TAAR], 125262969 [TAAR], 125262970 [TAAR], 125262971 [TAAR], 125262972 [TAAR], 125262974 [TAAR], 125262975 [TAAR], 125262976 [TAAR], 125262977 [TAAR], 125262978 [TAAR], 125262980 [TAAR], 125262981 [TAAR], 125277576 [TAAR], 125277577 [TAAR], 125277665 [TAAR], 125277667 [TAAR], 125277668 [TAAR], 125277669 [TAAR], 125277670 [TAAR], 125277671 [TAAR], 125277672 [TAAR], 125278463 [TAAR], 125278465 [TAAR], 125278466 [TAAR], 125278469 [TAAR], 125278472 [TAAR], 125278473 [TAAR], 125278474 [TAAR], 125278475 [TAAR], 125278479 [TAAR], 125278480 [TAAR], 125278481 [TAAR], 125278770 [TAAR], 125278771 [TAAR], 125278772 [TAAR], 125278773 [TAAR], 125278775 [TAAR], 125278776 [TAAR], 125278777 [TAAR], 125278778 [TAAR], 125278779 [TAAR], 125278780 [TAAR], 125278781 [TAAR], 125278782 [TAAR], 125278783 [TAAR], 125278785 [TAAR], 125278786 [TAAR], 125278788 [TAAR], 125278789 [TAAR], 125278790 [TAAR], 125278791 [TAAR], 125278806 [TAAR], 125278825 [TAAR])
- nmu/nms -> nmur1b/nmur1a/nmur3
- npffl/npvf -> npffr1l1 group (npffr1l1, npffr1l3, npffr1l2, npffr2a, 125256016 [NPFFR1], 125267125 [NPFFR2])
- prlh2/prlh -> prlhr2b group (prlhr2b, prlh2r, prlhr2a, si:dkey-202l22.3)
- pmch -> mchr1b group (mchr1b, mchr1a, mchr2a, mchr2b)
- gnrh2/gnrh3 -> gnrhr3 group (gnrhr3, gnrhr4, gnrhr2, gnrhr1)
- trh -> trhra group (trhra, trhr2, trhrb, 125279999 [TRHR])
- gcga/gcgb -> gcgra/gcgrb
- gcga/gcgb -> 125255976 [GLP2R]
- ATP/UTP/ADP -> p2rx2 group (p2rx2, p2rx3a, p2rx3b, p2rx4a, p2rx4b, p2rx8, p2rx5, p2rx7, 125249482 [P2RX4])
- L-Glutamate -> gria1b group (gria1b, gria1a, gria2b, gria2a, gria3b, gria3a, gria4a, gria4b, grik1b, grik1a, grik2, grik3, grik4, grid1b, grid1a, grid2, grin1a, grin1b, grin2ab, grin2aa, grin2ba, grin2bb, grin2cb, grin2db, grin2da, grin3a, grin3ba, grin3bb, 125244882 [GRIK2], 125264264 [GRIN2C])
- L-Aspartate -> gria1b group
- L-Cysteate -> gria1b group
- L-Homocysteic acid -> gria1b group
- apela -> aplnrb/aplnr2/aplnra
- agt -> agtr1a/agtr1b/agtr2
- apln -> aplnrb/aplnr2/aplnra
- npy/pyya/125243860 [NPY] -> npy8ar group (npy8ar, npy1r, npy8br, npy7r, npy2r, npy2rl, npy4r, gpr83)
- npb -> npbwr2b/125260480 [NPBWR2]
- fshb/cga -> fshr
- lhb/cga -> lhcgr
- tshba/cga/125260140 [TSHB] -> tshr
- gpha2/gphb5/125264109 [GPHB5] -> tshr
- Melatonin -> mtnr1ab group (mtnr1ab, mtnr1al, mtnr1c, mtnr1aa, mtnr1ba, mtnr1bb)
- 1-Acyl-sn-glycerol 3-phosphate -> lpar4 group (lpar4, lpar1, lpar2a, lpar3, 125271582 [LPAR2], 125271583 [LPAR2], 125271585 [LPAR2])
- ghrh -> ghrhrl
- pth1a/pth1b/pth2 -> pth1r group (pth1r, pth3r, pth2rb, pth2ra)
- adcyap1b/adcyap1a -> adcyap1r1a/adcyap1r1b
- Glycine -> glra1 group (glra1, glra2, glra3, glrbb, glrba)
- beta-Alanine -> glra1 group
- Taurine -> glra1 group
- nmbb/125252819 [GRP] -> nmbr/grpr
- kng1 -> bdkrb1/bdkrb2/si:dkey-63b1.1
- Bombesin -> nmbr/grpr
- nts -> ntsr1/125280331 [NTSR1]
- pomca/pomcb/pdyn -> oprd1b group (oprd1b, oprd1a, oprk1, oprm1, oprl1, 125260606 [OPRL1])
- Morphine -> oprd1b group
- Endomorphin-1/Endomorphin-2 -> oprd1b group
- Prostaglandin E2 -> ptger1b group (ptger1b, ptger1c, ptger1a, ptger2a, ptger2b, ptger3, ptger4c, ptger4b, ptger4a)
- Sphingosine 1-phosphate/Sphinganine 1-phosphate -> s1pr1 group (s1pr1, s1pr3a, s1pr2, s1pr4, s1pr5a, s1pr5b, 125252381 [S1PR3])
- Leukotriene B4 -> ltb4r group (ltb4r, ltb4r2b, ltb4r2a, si:dkey-148a17.5, si:dkey-148a17.6, 125262668 [LTB4R2])
- vipb/125276430 [VIP] -> vipr1a group (vipr1a, ghrhra, ghrhr2, vipr1b, ghrhrb, vipr2)
- Porphyrin -> tspo
- c5 -> c5ar1 group (c5ar1, 125254122 [C5AR1], 125262527 [C5AR1], 125262536 [C5AR1], 125262706 [C5AR1], 125262990 [C5AR1])
- ccka/cckb -> cckar/cckbrb/cckbra
- oxt/125279436 [OXT] -> oxtrb/oxtra
- sst1.2 group (sst1.2, sst1.1, sst5, sst7) -> sstr1b group (sstr1b, sstr1a, sstr2a, sstr2b, sst3b, sstr3a, sstr5, 125255091 [SSTR2])
- hcrt -> hcrtr2
- Prostaglandin F2alpha -> ptgfr
- Prostaglandin I2 -> ptgir
- Thromboxane A2 -> tbxa2r
- rln3a group (rln3a, rln1, rln3b, insl5a) -> rxfp1 group (rxfp1, rxfp2b, rxfp2l, rxfp3.3b, rxfp3.2a, rxfp3, rxfp3.3a3, rxfp3.2b, rxfp3.3a1, rxfp3.3a2, 125262735 [RXFP2])
- L-Glutamate/L-Aspartate/L-Cysteate -> grm1b group (grm1b, grm1a, grm2b, grm2a, grm3, grm4, grm5b, grm5a, grm6b, grm6a, grm7, grm8a, grm8b)
- smtla/gh1 -> ghrb/ghra
- Cortisol -> nr3c1/125253381 [NR3C1]
- Triiodothyronine/Thyroxine -> thrab/thraa/thrb
- edn1 group (edn1, edn2, edn3b, 125244239 [EDN2], si:ch211-202p1.5, 125257168 [EDN3]) -> ednrab group (ednrab, ednraa, ednrba, ednrbb)
- gal/gall -> galr1b group (galr1b, galr1a, galr2b, 125247056 [GALR2], 125255492 [GALR2])
- spx/125246910 [SPX] -> galr1b group
- tac1/125242817 [TAC1] -> tacr1b/tacr1a
- tac1/125242817 [TAC1] -> tacr2
- tac3a/tac3b -> tacr3l group (tacr3l, tacr3a, 125260440 [TACR3], 125280017 [TACR3])
- Adenosine -> adora3a.1 group (adora3a.1, adora1b, adora2ab, adora2aa, adora2b, 125244184 [ADORA1], 125260121 [ADORA1], 125273322 [ADORA1], 125273323 [ADORA1], 125273324 [ADORA1], 125277701 [ADORA1], 125268631 [ADORA3])
- ATP/UTP/ADP -> p2ry1 group (p2ry1, p2ry4, lpar6a, lpar6b, p2ry10, lpar4, p2ry8, p2ry11, p2ry13, 125254821 [P2RY2], 125254856 [P2RY2], si:dkey-78k11.9, 125254652 [P2RY6], si:dkey-3k24.8, 125248960 [P2RY14], 125249591 [P2RY14], 125249636 [P2RY14])
- Leukotriene C4/Leukotriene D4/Leukotriene E4 -> cysltr1 group (cysltr1, cysltr3, cysltr2a, 125249517 [CYSLTR2], 125249720 [CYSLTR2])
- 4-Aminobutanoate -> gabbr1a group (gabbr1a, gabbr1b, gabbr2, gpr156, 125244202 [GABBR])
- lepb/lepa -> lepr
- prl2 -> prlra
- Progesterone -> pgrmc1/pgrmc2
- Progesterone -> paqr9
- Progesterone -> pgrmc1/pgrmc2

## Genes
- 125243096: trypsin-3-like [K01312; EC 3.4.21.4]
- 125243380: trypsin-3-like isoform X1 [K01312; EC 3.4.21.4]
- 125243819: trypsin-like [K01312; EC 3.4.21.4]
- 125243820: trypsin-like [K01312; EC 3.4.21.4]
- prss59.1 (125243894): serine protease 59, tandem duplicate 1 [K01312; EC 3.4.21.4]
- 125243974: trypsin-2-like isoform X1 [K01312; EC 3.4.21.4]
- 125243987: trypsin-3-like [K01312; EC 3.4.21.4]
- 125254318: trypsin-2-like isoform X1 [K01312; EC 3.4.21.4]
- 125254661: trypsin-2-like [K01312; EC 3.4.21.4]
- 125254682: trypsin-2-like [K01312; EC 3.4.21.4]
- 125254689: trypsin-2-like [K01312; EC 3.4.21.4]
- si:dkey-33m11.8 (125256366): LOW QUALITY PROTEIN: trypsin-3 [K01312; EC 3.4.21.4]
- si:dkey-33m11.7 (125257213): trypsin [K01312; EC 3.4.21.4]
- 125260608: trypsin I-P1-like [K01312; EC 3.4.21.4]
- zmp:0000001088 (125260665): trypsin isoform X1 [K01312; EC 3.4.21.4]
- 125277490: trypsin-1-like [K01312; EC 3.4.21.4]
- f2 (125265013): prothrombin [K01313; EC 3.4.21.5]
- plg (125278393): plasminogen [K01315; EC 3.4.21.7]
- 125278394: LOW QUALITY PROTEIN: plasminogen-like [K01315; EC 3.4.21.7]
- kng1 (125254806): kininogen [K03898]
- 125252296: proteinase-activated receptor 1-like [K03914]
- 125252933: proteinase-activated receptor 1-like [K03914]
- 125252937: proteinase-activated receptor 1-like [K03914]
- 125253132: proteinase-activated receptor 1-like isoform X1 [K03914]
- f2r (125267458): proteinase-activated receptor 1 [K03914]
- 125270777: proteinase-activated receptor 1-like isoform X1 [K03914]
- bdkrb1 (125268243): B1 bradykinin receptor [K03916]
- bdkrb2 (125269291): B2 bradykinin receptor [K03916]
- si:dkey-63b1.1 (125279043): B2 bradykinin receptor [K03916]
- c3a.6 (125271343): complement component c3a, duplicate 6 [K03990]
- 125271344: complement C3-like [K03990]
- 125271347: complement C3-like [K03990]
- 125271348: complement C3-like [K03990]
- 125271349: complement C3-like isoform X1 [K03990]
- 125271352: complement C3-like [K03990]
- 125271388: complement C3-like [K03990]
- 125271856: complement C3-like [K03990]
- c5 (125267972): complement component 5 [K03994]
- c5ar1 (125253984): C5a anaphylatoxin chemotactic receptor 1 [K04010]
- 125254122: C3a anaphylatoxin chemotactic receptor-like [K04010]
- 125262527: C3a anaphylatoxin chemotactic receptor-like [K04010]
- 125262536: LOW QUALITY PROTEIN: C3a anaphylatoxin chemotactic receptor-like [K04010]
- 125262706: LOW QUALITY PROTEIN: C3a anaphylatoxin chemotactic receptor-like [K04010]
- 125262990: C3a anaphylatoxin chemotactic receptor-like [K04010]
- chrm1a (125258659): muscarinic acetylcholine receptor M1 [K04129]
- chrm1b (125266354): muscarinic acetylcholine receptor M1 [K04129]
- chrm2a (125244698): muscarinic acetylcholine receptor M2a [K04130]
- chrm2b (125247461): muscarinic acetylcholine receptor M2 isoform X1 [K04130]
- chrm3b (125255099): muscarinic acetylcholine receptor M3 [K04131]
- chrm3a (125268556): LOW QUALITY PROTEIN: muscarinic acetylcholine receptor M3 [K04131]
- chrm4b (125246819): muscarinic acetylcholine receptor M2 [K04132]
- chrm4a (125265005): muscarinic acetylcholine receptor M4 [K04132]
- chrm5a (125269222): muscarinic acetylcholine receptor M5a [K04133]
- chrm5b (125277818): muscarinic acetylcholine receptor M5b [K04133]
- adra1ab (125257075): alpha-1A adrenergic receptor [K04135]
- adra1aa (125279506): adrenoceptor alpha 1Aa [K04135]
- adra1ba (125252656): alpha-1A adrenergic receptor [K04136]
- adra1bb (125259402): adrenoceptor alpha 1Bb [K04136]
- adra1d (125272051): alpha-1D adrenergic receptor [K04137]
- adra2a (125253583): alpha-2A adrenergic receptor [K04138]
- 125262361: alpha-2B adrenergic receptor [K04139]
- adra2b (125280151): alpha-2B adrenergic receptor [K04139]
- adra2db (125253425): alpha-2Db adrenergic receptor [K04140]
- adra2da (125266875): alpha-2Da adrenergic receptor [K04140]
- adra2c (125272157): alpha-2C adrenergic receptor [K04140]
- adrb1 (125255369): beta-1 adrenergic receptor [K04141]
- adrb2b (125252981): adrenoceptor beta 2, surface b isoform X1 [K04142]
- adrb2a (125259386): adrenoceptor beta 2, surface a [K04142]
- adrb3b (125262314): adrenoceptor beta 3b [K04143]
- adrb3a (125279494): adrenoceptor beta 3a [K04143]
- drd1b (125253333): dopamine receptor D1b [K04144]
- drd1a (125259412): D(1) dopamine receptor [K04144]
- drd2l (125243979): dopamine receptor D2 like isoform X1 [K04145]
- drd2a (125249421): dopamine receptor D2a [K04145]
- drd2b (125267954): dopamine receptor D2b [K04145]
- drd3 (125258403): D(3) dopamine receptor [K04146]
- drd4-rs (125245979): dopamine receptor D4 related sequence [K04147]
- drd4a (125247823): dopamine receptor D4a isoform X1 [K04147]
- drd4b (125265821): dopamine receptor D4b isoform X1 [K04147]
- parietopsin (125247086): parietopsin isoform X1 [K04149]
- hrh1 (125257184): histamine H1 receptor [K04149]
- hrh2b (125259853): histamine receptor H2b [K04150]
- hrh2a (125266084): histamine receptor H2a [K04150]
- 125251892: histamine H3 receptor [K04151]
- 125263181: histamine H3 receptor [K04151]
- hrh3 (125264923): histamine H3 receptor [K04151]
- htr1ab (125252732): 5-hydroxytryptamine (serotonin) receptor 1A b [K04153]
- htr1d (125269125): 5-hydroxytryptamine receptor 1D [K04153]
- htr1b (125269342): 5-hydroxytryptamine receptor 1B [K04153]
- htr1fa (125269930): 5-hydroxytryptamine receptor 1F [K04153]
- htr1fb (125272257): 5-hydroxytryptamine receptor 1F [K04153]
- 125278880: 5-hydroxytryptamine receptor 1E [K04153]
- htr1aa (125280646): 5-hydroxytryptamine (serotonin) receptor 1A a [K04153]
- htr2b (125254974): 5-hydroxytryptamine receptor 2B isoform X1 [K04157]
- htr2cl1 (125264502): 5-hydroxytryptamine (serotonin) receptor 2C, G protein-coupled-like 1 [K04157]
- htr2aa (125270220): 5-hydroxytryptamine receptor 2A [K04157]
- htr2ab (125274393): 5-hydroxytryptamine receptor 2A [K04157]
- si:dkey-247m21.3 (125253202): 5-hydroxytryptamine receptor 4 [K04160]
- 125271417: 5-hydroxytryptamine receptor 4 [K04160]
- htr5aa (125251805): 5-hydroxytryptamine (serotonin) receptor 5A, genome duplicate a [K04161]
- htr5ab (125264954): 5-hydroxytryptamine (serotonin) receptor 5A, genome duplicate b [K04161]
- htr6 (125259771): 5-hydroxytryptamine receptor 6 [K04162]
- 125255934: 5-hydroxytryptamine receptor 7 [K04163]
- 125259171: 5-hydroxytryptamine receptor 7 [K04163]
- htr7c (125267385): 5-hydroxytryptamine receptor 7 [K04163]
- htr7a (125268743): 5-hydroxytryptamine receptor 7 [K04163]
- agtr1a (125250148): LOW QUALITY PROTEIN: type-1B angiotensin II receptor [K04166]
- agtr1b (125258030): type-1 angiotensin II receptor A [K04166]
- agtr2 (125266589): type-2 angiotensin II receptor [K04167]
- nmbr (125278286): neuromedin-B receptor [K04168]
- grpr (125257072): gastrin-releasing peptide receptor [K04169]
- aplnrb (125257254): apelin receptor B [K04174]
- aplnr2 (125265025): apelin receptor 2 [K04174]
- aplnra (125280483): apelin receptor A [K04174]
- cckar (125265178): cholecystokinin receptor type A [K04194]
- cckbrb (125269988): cholecystokinin receptor isoform X1 [K04194]
- cckbra (125272329): cholecystokinin receptor-like [K04194]
- ednrab (125260611): endothelin receptor type Ab [K04197]
- ednraa (125272086): endothelin receptor type Aa [K04197]
- ednrba (125261060): endothelin receptor Ba [K04198]
- ednrbb (125270878): endothelin receptor type B isoform X1 [K04198]
- mc1r (125261110): melanocyte-stimulating hormone receptor [K04199]
- mc2r (125243927): adrenocorticotropic hormone receptor [K04200]
- mc3r (125280659): melanocortin receptor 3 [K04201]
- mc4r (125251564): melanocortin receptor 4 [K04202]
- mc5rb (125243926): melanocortin 5b receptor [K04203]
- mc5ra (125275200): melanocortin 5a receptor [K04203]
- npy8ar (125262349): neuropeptide Y receptor Y8a [K04204]
- npy1r (125272617): neuropeptide Y receptor type 1 [K04204]
- npy8br (125280438): neuropeptide Y receptor Y8b [K04204]
- npy7r (125259168): neuropeptide Y receptor Y7 [K04205]
- npy2r (125272424): neuropeptide Y receptor type 2 [K04205]
- npy2rl (125272765): neuropeptide Y receptor Y2, like [K04205]
- npy4r (125268842): neuropeptide Y receptor type 4 [K04206]
- gpr83 (125266552): probable G-protein coupled receptor 83 [K04210]
- ntsr1 (125260514): neurotensin receptor type 1 isoform X1 [K04211]
- 125280331: neurotensin receptor type 1-like [K04211]
- oprd1b (125243029): opioid receptor, delta 1b isoform X1 [K04213]
- oprd1a (125275229): opioid receptor, delta 1a [K04213]
- oprk1 (125251603): kappa-type opioid receptor [K04214]
- oprm1 (125276867): mu-type opioid receptor [K04215]
- oprl1 (125259972): nociceptin receptor [K04216]
- 125260606: delta-type opioid receptor isoform X1 [K04216]
- sstr1b (125265459): somatostatin receptor type 1 [K04217]
- sstr1a (125268210): somatostatin receptor type 1 [K04217]
- 125255091: somatostatin receptor type 2 [K04218]
- sstr2a (125255295): LOW QUALITY PROTEIN: somatostatin receptor type 2 [K04218]
- sstr2b (125265650): somatostatin receptor type 2 [K04218]
- sst3b (125274422): somatostatin receptor type 5 [K04219]
- sstr3a (125276101): somatostatin receptor type 5 [K04219]
- sstr5 (125259340): somatostatin receptor type 5 [K04221]
- sstr5 (125271766): somatostatin receptor type 5 isoform X1 [K04221]
- tacr1b (125262395): tachykinin receptor 1b [K04222]
- tacr1a (125266524): tachykinin receptor 1a [K04222]
- tacr2 (125276848): substance-K receptor [K04223]
- 125260440: substance-P receptor isoform X1 [K04224]
- tacr3l (125271859): tachykinin receptor 3-like [K04224]
- tacr3a (125272237): tachykinin receptor 3a [K04224]
- 125280017: neuropeptide FF receptor 1-like [K04224]
- avpr1ab (125246073): arginine vasopressin receptor 1Ab [K04226]
- avpr1aa (125246861): arginine vasopressin receptor 1Aa [K04226]
- avpr2l (125244959): arginine vasopressin receptor 2, like [K04228]
- avpr2ab (125260034): vasopressin V2 receptor [K04228]
- avpr2aa (125260381): vasopressin V2 receptor [K04228]
- avpr2b.1 (125273453): oxytocin receptor [K04228]
- oxtrb (125273497): oxytocin receptor b [K04229]
- oxtra (125273827): oxytocin receptor [K04229]
- galr1b (125264818): galanin receptor type 1b [K04230]
- galr1a (125274592): galanin receptor type 1 [K04230]
- 125247056: galanin receptor 2a [K04231]
- 125255492: galanin receptor 2a isoform X1 [K04231]
- galr2b (125269915): galanin receptor 2b isoform X1 [K04231]
- f2rl1.2 (125252932): coagulation factor II (thrombin) receptor-like 1, tandem duplicate 2 [K04234]
- f2rl1.1 (125252934): coagulation factor II (thrombin) receptor-like 1, tandem duplicate 1 [K04234]
- 125253335: proteinase-activated receptor 3 [K04235]
- f2rl2 (125267459): proteinase-activated receptor 3 [K04235]
- si:ch211-132p1.2 (125259214): proteinase-activated receptor 4 [K04236]
- hcrtr2 (125277499): LOW QUALITY PROTEIN: orexin receptor type 2 [K04239]
- 125256016: neuropeptide FF receptor 1-like [K04240]
- npffr1l1 (125262309): neuropeptide FF receptor 1 like 1 [K04240]
- npffr1l3 (125262555): neuropeptide FF receptor 1 like 3 [K04240]
- npffr1l2 (125267358): neuropeptide FF receptor 1 like 2 [K04240]
- uts2r3 (125244157): urotensin 2 receptor [K04241]
- uts2r5 (125249963): urotensin-2 receptor [K04241]
- 125254988: urotensin-2 receptor [K04241]
- uts2r1 (125255131): urotensin-2 receptor [K04241]
- uts2r4 (125274416): urotensin-2 receptor [K04241]
- fshr (125255779): follicle-stimulating hormone receptor [K04247]
- lhcgr (125276435): lutropin-choriogonadotropic hormone receptor [K04248]
- tshr (125261047): thyrotropin receptor isoform X1 [K04249]
- ptger1b (125266672): prostaglandin E receptor 1b (subtype EP1) [K04258]
- ptger1c (125267001): prostaglandin E receptor 1c (subtype EP1) [K04258]
- ptger1a (125274206): prostaglandin E receptor 1a (subtype EP1) isoform X1 [K04258]
- ptger2a (125268462): prostaglandin E receptor 2a (subtype EP2) [K04259]
- ptger2b (125279019): prostaglandin E receptor 2b subtype EP2 [K04259]
- ptger3 (125273680): prostaglandin E2 receptor EP3 subtype [K04260]
- ptger4c (125251437): prostaglandin E receptor 4 (subtype EP4) c [K04261]
- ptger4b (125266426): prostaglandin E receptor 4 (subtype EP4) b [K04261]
- ptger4a (125279434): prostaglandin E receptor 4 (subtype EP4) a [K04261]
- ptgfr (125276283): LOW QUALITY PROTEIN: prostaglandin F2-alpha receptor [K04262]
- ptgir (125248835): prostacyclin receptor [K04263]
- tbxa2r (125263200): thromboxane A2 receptor isoform X1 [K04264]
- 125244184: uncharacterized protein LOC125244184 [K04265]
- 125260121: adenosine receptor A1-like [K04265]
- adora3a.1 (125273309): adenosine receptor A3 [K04265]
- 125273322: uncharacterized protein LOC125273322 isoform X1 [K04265]
- 125273323: adenosine receptor A3 [K04265]
- 125273324: adenosine receptor A1 [K04265]
- 125277701: adenosine receptor A1 [K04265]
- adora1b (125280392): adenosine receptor A1b [K04265]
- adora2ab (125252569): adenosine A2a receptor b [K04266]
- adora2aa (125279693): adenosine A2a receptor a [K04266]
- adora2b (125267957): adenosine receptor A2b [K04267]
- 125268631: adenosine receptor A3 [K04268]
- 125254821: P2Y purinoceptor 2-like [K04269]
- 125254856: P2Y purinoceptor 2-like [K04269]
- p2ry1 (125254550): P2Y purinoceptor 1 [K04270]
- si:dkey-78k11.9 (125259624): P2Y purinoceptor 1 [K04270]
- p2ry4 (125258698): P2Y purinoceptor 4 isoform X1 [K04271]
- 125254652: P2Y purinoceptor 3 [K04272]
- lpar6a (125249178): lysophosphatidic acid receptor 6a [K04273]
- lpar6b (125253502): lysophosphatidic acid receptor 6 [K04273]
- si:dkey-3k24.8 (125264615): lysophosphatidic acid receptor 6 [K04273]
- p2ry10 (125259256): putative P2Y purinoceptor 10 [K04274]
- lpar4 (125259457): lysophosphatidic acid receptor 4 [K04275]
- cnr1 (125277737): cannabinoid receptor 1 [K04277]
- cnr2 (125243654): cannabinoid receptor 2 [K04278]
- ptafr (125269130): platelet-activating factor receptor isoform X1 [K04279]
- gnrhr3 (125244043): gonadotropin releasing hormone receptor 3 [K04280]
- gnrhr4 (125254742): gonadotropin releasing hormone receptor 4 [K04280]
- gnrhr2 (125265086): gonadotropin releasing hormone receptor 2 [K04280]
- gnrhr1 (125275001): gonadotropin releasing hormone receptor 1 [K04280]
- trhra (125244053): thyrotropin-releasing hormone receptor [K04282]
- trhr2 (125254721): thyrotropin releasing hormone receptor 2 [K04282]
- trhrb (125275454): thyrotropin-releasing hormone receptor b [K04282]
- 125279999: thyrotropin-releasing hormone receptor [K04282]
- ghsra (125251737): growth hormone secretagogue receptor a [K04284]
- ghsrb (125258386): growth hormone secretagogue receptor type 1 [K04284]
- 125260840: growth hormone secretagogue receptor type 1-like [K04284]
- mtnr1ab (125259311): melatonin receptor type 1A-A [K04285]
- mtnr1al (125259431): melatonin receptor type 1A-like [K04285]
- mtnr1c (125266567): melatonin receptor type 1C [K04285]
- mtnr1aa (125272565): melatonin receptor type 1A-A [K04285]
- mtnr1ba (125249402): melatonin receptor type 1B-A [K04286]
- mtnr1bb (125258691): melatonin receptor type 1B-B [K04286]
- s1pr1 (125251269): sphingosine 1-phosphate receptor 1 [K04288]
- lpar1 (125258466): lysophosphatidic acid receptor 1 [K04289]
- 125252381: sphingosine 1-phosphate receptor 3 [K04290]
- s1pr3a (125263815): sphingosine 1-phosphate receptor 3a [K04290]
- lpar2a (125267154): lysophosphatidic acid receptor 2a [K04291]
- 125271582: lysophosphatidic acid receptor 1-A-like isoform X1 [K04291]
- 125271583: lysophosphatidic acid receptor 2-like isoform X1 [K04291]
- 125271585: lysophosphatidic acid receptor 1-A-like [K04291]
- s1pr2 (125268880): sphingosine 1-phosphate receptor 2 [K04292]
- s1pr4 (125263354): LOW QUALITY PROTEIN: sphingosine 1-phosphate receptor 4 [K04293]
- lpar3 (125252693): lysophosphatidic acid receptor 3 [K04294]
- s1pr5a (125247789): sphingosine 1-phosphate receptor 5a [K04295]
